Relaxin signaling pathway - Macrotis lagotis (bilby)
KEGG pathway mlao04926
Organism: Macrotis lagotis (bilby) (Eukaryotes > Animals > Mammals > other Metatheria)
Projected from a reference pathway through KEGG orthologs, so not all of it need apply to this organism.
Only part of this genome's gene assignments is listed here.
Class: Organismal Systems > Endocrine system

Human relaxin-2 ("relaxin"), originally identified as a peptidic hormone of pregnancy, is now known to exert a range of pleiotropic effects including vasodilatory, anti-fibrotic and angiogenic effects in both males and females. It belongs to the so-called relaxin peptide family which includes the insulin-like peptides INSL3 and INSL5, and relaxin-3 (H3) as well as relaxin. INSL3 has clearly defined specialist roles in male and female reproduction, relaxin-3 is primarily a neuropeptide involved in stress and metabolic control, and INSL5 is widely distributed particularly in the gastrointestinal tract. These members of relaxin peptide family exert such effects binding to different kinds of receptors, classified as relaxin family peptide (RXFP) receptors: RXFP1, RXFP2, RXFP3, and RXFP4. These G protein-coupled receptors predominantly bind relaxin, INSL3, relaxin-3, and INSL-5, respectively. RXFP1 activates a wide spectrum of signaling pathways to generate second messengers that include cAMP and nitric oxide, whereas RXFP2 activates a subset of these pathways. Both RXFP3 and RXFP4 inhibit cAMP production, and RXFP3 activate MAP kinases.

[Interactions and regulation (reference wiring, genes placed by orthology)]
- RXFP1 binds GNAO1, GNAS and GNAI3/GNAI1/GNAI2.
- GNAO1 inhibits ADCY5.
- GNAO1 binds GNB1 group (GNB1, GNB2, GNB5, GNG3, GNG4, GNG5, GNG7, GNG8, GNG10, GNG12, GNG13, GNGT1, GNGT2, 141495117 [GNG11]).
- ADCY5 activates 3',5'-Cyclic AMP.
- 3',5'-Cyclic AMP activates PRKACA/PRKACB/141500013 [PKA].
- PRKACA/PRKACB/141500013 [PKA] activates CREB1 group (CREB1, ATF2, ATF4, CREB3L2, CREB3, CREB3L3, CREB3L4, CREB3L1, CREB5, ATF6B) and NFKBIA by phosphorylation.
- CREB1 group induces expression of VEGFD/VEGFC.
- NFKBIA dissociates from NFKB1/RELA.
- NFKB1/RELA induces expression of VEGFD/VEGFC, NOS2 and MMP2.
- GNB1 group activates PIK3CA group (PIK3CA, PIK3CB, PIK3CD, PIK3R1, PIK3R2, PIK3R3).
- PIK3CA group activates Phosphatidylinositol-3,4,5-trisphosphate.
- PIK3CA group indirectly activates RAF1.
- Phosphatidylinositol-3,4,5-trisphosphate activates AKT1/AKT2/AKT3 and PRKCZ.
- PRKCZ indirectly activates ADCY5.
- AKT1/AKT2/AKT3 activates NOS3 by phosphorylation.
- NOS3 activates Nitric oxide.
- Nitric oxide indirectly induces expression of MMP2 and 141488242 [MMP13].
- Nitric oxide inhibits SMAD2.
- SMAD2 induces expression of ACTA2 and COL1A2 group (COL1A2, COL1A1, COL4A4, COL4A3, COL4A2, COL4A1, 141500673 [COL4A]).
- RAF1 activates MAP2K1/MAP2K2/141522752 [MAP2K1] by phosphorylation.
- MAP2K1/MAP2K2/141522752 [MAP2K1] activates MAPK3/MAPK1 by phosphorylation.
- MAPK3/MAPK1 indirectly induces expression of VEGFD/VEGFC, MMP2 and NOS1.
- GNAS activates ADCY5.
- GNAS binds GNB1 group.
- GNAI3/GNAI1/GNAI2 binds GNB1 group.
- MMP2 activates EDN1.
- NOS1 activates Nitric oxide.
- NOS2 activates Nitric oxide.
- TGFB1 activates the complex of TGFBR1 + TGFBR2.
- The complex of TGFBR1 + TGFBR2 activates SMAD2.
- GNAO1 inhibits ADCY1 group (ADCY1, ADCY2, ADCY3, ADCY4, ADCY5, ADCY6, ADCY7, ADCY8, ADCY9).
- ADCY1 group activates 3',5'-Cyclic AMP.
- GNAS activates ADCY1 group.
- RLN3 activates RXFP3/141522622 [RXFP3].
- RXFP3/141522622 [RXFP3] binds GNAO1, GNAI3/GNAI1/GNAI2 and ARRB1/ARRB2.
- RXFP3/141522622 [RXFP3] indirectly activates EGFR.
- GNB1 group activates PLCB4 group (PLCB4, PLCB1, PLCB3, PLCB2).
- PLCB4 group indirectly activates PRKCA.
- PRKCA indirectly activates NFKBIA.
- PRKCA activates MAP2K4/MAP2K7 and HRAS/KRAS/NRAS.
- HRAS/KRAS/NRAS activates RAF1.
- MAPK3/MAPK1 activates JUN/FOS.
- MAP2K4/MAP2K7 activates MAPK11 group (MAPK11, MAPK12, MAPK13, MAPK14) and MAPK9/MAPK10/MAPK8 by phosphorylation.
- MAPK9/MAPK10/MAPK8 activates JUN/FOS by phosphorylation.
- MAPK11 group activates JUN/FOS by phosphorylation.
- PIK3CA group activates SRC.
- SRC activates SHC1/SHC2/SHC4.
- SHC1/SHC2/SHC4 activates SOS1/SOS2.
- SOS1/SOS2 activates HRAS/KRAS/NRAS.
- GNAI3/GNAI1/GNAI2 inhibits ADCY1 group.
- EGFR activates GRB2.
- GRB2 activates SHC1/SHC2/SHC4.
- PLCB4 group activates D-myo-Inositol 1,4,5-trisphosphate and Diacylglycerol.

[Genes]
- PIK3CA (141490744): phosphatidylinositol-4,5-bisphosphate 3-kinase catalytic subunit alpha/beta/delta [K00922; EC 2.7.1.153]
- PIK3CB (141507321): phosphatidylinositol-4,5-bisphosphate 3-kinase catalytic subunit alpha/beta/delta [K00922; EC 2.7.1.153]
- PIK3CD (141509177): phosphatidylinositol-4,5-bisphosphate 3-kinase catalytic subunit alpha/beta/delta [K00922; EC 2.7.1.153]
- MMP2 (141505455): matrix metalloproteinase-2 (gelatinase A) [K01398; EC 3.4.24.24]
- NFKB1 (141517302): nuclear factor NF-kappa-B p105 subunit [K02580]
- PIK3R1 (141498262): phosphoinositide-3-kinase regulatory subunit alpha/beta/delta [K02649]
- PIK3R2 (141501125): phosphoinositide-3-kinase regulatory subunit alpha/beta/delta [K02649]
- PIK3R3 (141512534): phosphoinositide-3-kinase regulatory subunit alpha/beta/delta [K02649]
- PRKCA (141514180): classical protein kinase C alpha type [K02677; EC 2.7.11.13]
- HRAS (141518566): GTPase HRas [K02833]
- SOS1 (141500800): son of sevenless [K03099]
- SOS2 (141506565): son of sevenless [K03099]
- RXFP1 (141517743): relaxin family peptide receptor 1 [K04306]
- 141500013: protein kinase A [K04345; EC 2.7.11.11]
- PRKACA (141500440): protein kinase A [K04345; EC 2.7.11.11]
- PRKACB (141512685): protein kinase A [K04345; EC 2.7.11.11]
- GNG12 (141512350): guanine nucleotide-binding protein G(I)/G(S)/G(O) subunit gamma-12 [K04347]
- EGFR (141496130): epidermal growth factor receptor [K04361; EC 2.7.10.1]
- GRB2 (141514095): growth factor receptor-bound protein 2 [K04364]
- RAF1 (141496234): RAF proto-oncogene serine/threonine-protein kinase [K04366; EC 2.7.11.1]
- MAP2K1 (141521659): mitogen-activated protein kinase kinase 1 [K04368; EC 2.7.12.2]
- 141522752: mitogen-activated protein kinase kinase 1 [K04368; EC 2.7.12.2]
- MAP2K2 (141500645): mitogen-activated protein kinase kinase 2 [K04369; EC 2.7.12.2]
- MAPK3 (141495705): mitogen-activated protein kinase 1/3 [K04371; EC 2.7.11.24]
- MAPK1 (141502056): mitogen-activated protein kinase 1/3 [K04371; EC 2.7.11.24]
- ATF4 (141515428): cyclic AMP-dependent transcription factor ATF-4 [K04374]
- FOS (141522331): proto-oncogene protein c-fos [K04379]
- TGFBR2 (141494458): TGF-beta receptor type-2 [K04388; EC 2.7.11.30]
- MAP2K4 (141514360): mitogen-activated protein kinase kinase 4 [K04430; EC 2.7.12.2]
- MAP2K7 (141501256): mitogen-activated protein kinase kinase 7 [K04431; EC 2.7.12.2]
- ARRB1 (141508353): beta-arrestin [K04439]
- ARRB2 (141514523): beta-arrestin [K04439]
- MAPK9 (141505911): mitogen-activated protein kinase 8/9/10 (c-Jun N-terminal kinase) [K04440; EC 2.7.11.24]
- MAPK10 (141517534): mitogen-activated protein kinase 8/9/10 (c-Jun N-terminal kinase) [K04440; EC 2.7.11.24]
- MAPK8 (141521017): mitogen-activated protein kinase 8/9/10 (c-Jun N-terminal kinase) [K04440; EC 2.7.11.24]
- MAPK11 (141515526): p38 MAP kinase [K04441; EC 2.7.11.24]
- MAPK12 (141515527): p38 MAP kinase [K04441; EC 2.7.11.24]
- MAPK13 (141523336): p38 MAP kinase [K04441; EC 2.7.11.24]
- MAPK14 (141523339): p38 MAP kinase [K04441; EC 2.7.11.24]
- JUN (141512408): transcription factor AP-1 [K04448]
- ATF2 (141507730): cyclic AMP-dependent transcription factor ATF-2 [K04450]
- AKT1 (141506437): RAC serine/threonine-protein kinase [K04456; EC 2.7.11.1]
- AKT2 (141509479): RAC serine/threonine-protein kinase [K04456; EC 2.7.11.1]
- AKT3 (141513246): RAC serine/threonine-protein kinase [K04456; EC 2.7.11.1]
- SMAD2 (141499713): mothers against decapentaplegic homolog 2 [K04500]
- GNAO1 (141505443): guanine nucleotide-binding protein G(o) subunit alpha [K04534]
- GNB1 (141509290): guanine nucleotide-binding protein G(I)/G(S)/G(T) subunit beta-1 [K04536]
- GNB2 (141514483): guanine nucleotide-binding protein G(I)/G(S)/G(T) subunit beta-2 [K04537]
- GNB5 (141521774): guanine nucleotide-binding protein subunit beta-5 [K04539]
- GNG3 (141518894): guanine nucleotide-binding protein G(I)/G(S)/G(O) subunit gamma-3 [K04540]
- GNG4 (141511204): guanine nucleotide-binding protein G(I)/G(S)/G(O) subunit gamma-4 [K04541]
- GNG5 (141512681): guanine nucleotide-binding protein G(I)/G(S)/G(O) subunit gamma-5 [K04542]
- GNG7 (141500981): guanine nucleotide-binding protein G(I)/G(S)/G(O) subunit gamma-7 [K04543]
- GNG8 (141491908): guanine nucleotide-binding protein G(I)/G(S)/G(O) subunit gamma-8 [K04544]
- GNG10 (141501789): guanine nucleotide-binding protein G(I)/G(S)/G(O) subunit gamma-10 [K04545]
- 141495117: guanine nucleotide-binding protein G(I)/G(S)/G(O) subunit gamma-11 [K04546]
- GNG13 (141495595): guanine nucleotide-binding protein G(I)/G(S)/G(O) subunit gamma-13 [K04547]
- GNGT1 (141495116): guanine nucleotide-binding protein G(T) subunit gamma-T1 [K04548]
- GNGT2 (141513912): guanine nucleotide-binding protein G(I)/G(S)/G(O) subunit gamma-T2 [K04549]
- GNAI3 (141488353): guanine nucleotide-binding protein G(i) subunit alpha [K04630]
- GNAI1 (141493117): guanine nucleotide-binding protein G(i) subunit alpha [K04630]
- GNAI2 (141496010): guanine nucleotide-binding protein G(i) subunit alpha [K04630]
- GNAS (141504944): guanine nucleotide-binding protein G(s) subunit alpha [K04632]
- TGFBR1 (141495426): TGF-beta receptor type-1 [K04674; EC 2.7.11.30]
- NFKBIA (141506536): NF-kappa-B inhibitor alpha [K04734]
- RELA (141518767): transcription factor p65 [K04735]
- VEGFD (141491447): vascular endothelial growth factor C/D [K05449]
- VEGFC (141517662): vascular endothelial growth factor C/D [K05449]
- SRC (141505773): tyrosine-protein kinase Src [K05704; EC 2.7.10.2]
- PLCB4 (141504452): phosphatidylinositol phospholipase C, beta [K05858; EC 3.1.4.11]
- PLCB1 (141504455): phosphatidylinositol phospholipase C, beta [K05858; EC 3.1.4.11]
- PLCB3 (141518832): phosphatidylinositol phospholipase C, beta [K05858; EC 3.1.4.11]
- PLCB2 (141522028): phosphatidylinositol phospholipase C, beta [K05858; EC 3.1.4.11]
- CREB1 (141491015): cyclic AMP-responsive element-binding protein 1 [K05870]
- COL1A2 (141493586): collagen type I alpha [K06236]
- COL1A1 (141513932): collagen type I alpha [K06236]
- COL4A4 (141490872): collagen type IV alpha [K06237]
- COL4A3 (141490873): collagen type IV alpha [K06237]
- COL4A2 (141491268): collagen type IV alpha [K06237]
- COL4A1 (141491269): collagen type IV alpha [K06237]
- 141500673: collagen type IV alpha [K06237]
- SHC1 (141513493): SHC-transforming protein 1 [K06279]
- KRAS (141493218): GTPase KRas [K07827]
- NRAS (141488434): GTPase NRas [K07828]
- 141488242: matrix metalloproteinase-13 (collagenase 3) [K07994; EC 3.4.24.-]
- ADCY1 (141496106): adenylate cyclase 1 [K08041; EC 4.6.1.1]
- ADCY2 (141496820): adenylate cyclase 2 [K08042; EC 4.6.1.1]
- ADCY3 (141504742): adenylate cyclase 3 [K08043; EC 4.6.1.1]
- ADCY4 (141521833): adenylate cyclase 4 [K08044; EC 4.6.1.1]
- ADCY5 (141507221): adenylate cyclase 5 [K08045; EC 4.6.1.1]
- ADCY6 (141514886): adenylate cyclase 6 [K08046; EC 4.6.1.1]
- ADCY7 (141505487): adenylate cyclase 7 [K08047; EC 4.6.1.1]
- ADCY8 (141499688): adenylate cyclase 8 [K08048; EC 4.6.1.1]
- ADCY9 (141495487): adenylate cyclase 9 [K08049; EC 4.6.1.1]
- RXFP3 (141502728): relaxin family peptide receptor 3 [K08397]
- 141522622: relaxin family peptide receptor 3 [K08397]
- CREB5 (141494410): cyclic AMP-responsive element-binding protein 5 [K09047]
- CREB3L2 (141492890): cyclic AMP-responsive element-binding protein 3 [K09048]
- CREB3 (141495172): cyclic AMP-responsive element-binding protein 3 [K09048]
- CREB3L3 (141500643): cyclic AMP-responsive element-binding protein 3 [K09048]
- CREB3L4 (141513520): cyclic AMP-responsive element-binding protein 3 [K09048]
- CREB3L1 (141518494): cyclic AMP-responsive element-binding protein 3 [K09048]
- ATF6B (141523448): cyclic AMP-dependent transcription factor ATF-6 beta [K09049]
- ACTA2 (141520595): actin, aortic smooth muscle [K12313]
- NOS1 (141501699): nitric-oxide synthase, brain [K13240; EC 1.14.13.39]
- NOS2 (141488718): nitric-oxide synthase, inducible [K13241; EC 1.14.13.39]
- NOS3 (141492727): nitric-oxide synthase, endothelial [K13242; EC 1.14.13.39]
- TGFB1 (141508584): transforming growth factor beta-1 [K13375]
- EDN1 (141502850): endothelin-1 [K16366]
- SHC2 (141497632): SHC-transforming protein 2 [K17447]
- SHC4 (141521806): SHC-transforming protein 4 [K17449]
- PRKCZ (141509284): atypical protein kinase C zeta type [K18952; EC 2.7.11.13]
- RLN3 (141497060): relaxin 3 [K22000]
